Upstream protein: Tacr3
Organism: Mus musculus (translated from human by orthology)
Modification: phosphorylation
Evidence: text mining, prediction, high-throughput screens or automatic expansion of pathway diagrams; not curated as such by hand; the effect may be indirect
Protein name: Neuromedin-K receptor

Proteins and sites reported downstream:
- Src: Tyr418 [REACH; PMID 26114632]; Tyr424 [REACH; PMID 26114632]